A KEGG organism pathway
Organism: Aeromonas bestiarum (Prokaryotes > Bacteria > other Gammaproteobacteria > Aeromonas)
Derived from the reference map by orthology, which does not show that the pathway is active here.

Genes:
  mfd (IU367_12255): transcription-repair coupling factor [K03723; EC 5.6.2.4]
  uvrA (IU367_19970): excinuclease ABC subunit UvrA [K03701]
  uvrB (IU367_09765): excinuclease ABC subunit UvrB [K03702]
  uvrC (IU367_07745): excinuclease ABC subunit UvrC [K03703]
  uvrD (IU367_00745): DNA helicase II [K03657; EC 5.6.2.4]
  polA (IU367_00620): DNA polymerase I [K02335; EC 2.7.7.7]
  ligA (IU367_15835): NAD-dependent DNA ligase LigA [K01972; EC 6.5.1.2]

This pathway is Nucleotide excision repair - Aeromonas bestiarum.
KEGG pathway abes03420
Class: Genetic Information Processing > Replication and repair

Nucleotide excision repair (NER) is a mechanism to recognize and repair bulky DNA damage caused by compounds, environmental carcinogens, and exposure to UV-light. In humans hereditary defects in the NER pathway are linked to at least three diseases: xeroderma pigmentosum (XP), Cockayne syndrome (CS), and trichothiodystrophy (TTD). The repair of damaged DNA involves at least 30 polypeptides within two different sub-pathways of NER known as transcription-coupled repair (TCR-NER) and global genome repair (GGR-NER). TCR refers to the expedited repair of lesions located in the actively transcribed strand of genes by RNA polymerase II (RNAP II). In GGR-NER the first step of damage recognition involves XPC-hHR23B complex together with XPE complex (in prokaryotes, uvrAB complex). The following steps of GGR-NER and TCR-NER are similar.
